# beta-Lactam resistance - Vagococcus fluvialis
KEGG pathway vfv01501
Organism: Vagococcus fluvialis (Prokaryotes > Bacteria > Bacilli > Vagococcus)
Derived from the reference map by orthology, which does not show that the pathway is active here.
Class: Human Diseases > Drug resistance: antimicrobial

Interactions and regulation (reference wiring, genes placed by orthology)
  beta-Lactam antibiotics inhibits K5K99_07680 [mrcA], K5K99_08375 [pbp1b], K5K99_01295 [pbp2A], K5K99_11010 [pbp2B] and K5K99_13975 [pbp2X].
  beta-Lactam antibiotics indirectly activates K5K99_01435 [oppA] group (K5K99_01435 [oppA], K5K99_04160 [oppA], K5K99_04395 [oppA], K5K99_05865 [oppA], K5K99_10360 [oppA], K5K99_12810 [oppA], K5K99_12860 [oppA], K5K99_12865 [oppA], K5K99_12870 [oppA], K5K99_12800 [oppB], K5K99_12795 [oppC], K5K99_12790 [oppD], K5K99_07900 [oppF], K5K99_12785 [oppF]).
  K5K99_01435 [oppA] group indirectly activates K5K99_09465 [nagZ].

Genes
  K5K99_09465: beta-hexosaminidase [K01207; EC 3.2.1.52]
  K5K99_01435: peptide ABC transporter substrate-binding protein [K15580]
  K5K99_04160: peptide ABC transporter substrate-binding protein [K15580]
  K5K99_04395: peptide ABC transporter substrate-binding protein [K15580]
  K5K99_05865: peptide ABC transporter substrate-binding protein [K15580]
  K5K99_10360: peptide ABC transporter substrate-binding protein [K15580]
  K5K99_12810: peptide ABC transporter substrate-binding protein [K15580]
  K5K99_12860: peptide ABC transporter substrate-binding protein [K15580]
  K5K99_12865: peptide ABC transporter substrate-binding protein [K15580]
  K5K99_12870: peptide ABC transporter substrate-binding protein [K15580]
  K5K99_12800: ABC transporter permease [K15581]
  K5K99_12795: ABC transporter permease [K15582]
  K5K99_12790: ABC transporter ATP-binding protein [K15583]
  K5K99_07900: ATP-binding cassette domain-containing protein [K10823]
  K5K99_12785: ATP-binding cassette domain-containing protein [K10823]
  K5K99_09455: penicillin-binding transpeptidase domain-containing protein [K18149]
  K5K99_14595: penicillin-binding transpeptidase domain-containing protein [K18149]
  K5K99_07680: PBP1A family penicillin-binding protein [K05366; EC 2.4.99.28, 3.4.16.4]
  K5K99_08375: penicillin-binding protein [K03693]
  K5K99_01295: PBP1A family penicillin-binding protein [K12555; EC 2.4.99.28, 3.4.16.4]
  K5K99_11010: penicillin-binding protein 2 [K00687]
  K5K99_13975: penicillin-binding protein 2 [K12556]
